MapMan bin: Lipid metabolism > lipid degradation > triacylglycerol lipase activities
Species: Elaeis guineensis
Database: MapMan bin assignment (PLAZA 5.0)
Identifier: 5.7.1
Parent bin: Lipid metabolism > lipid degradation
Child terms with annotated genes: Lipid metabolism > lipid degradation > triacylglycerol lipase activities > monoacylglycerol lipase (7); Lipid metabolism > lipid degradation > triacylglycerol lipase activities > diacyl-/triacylglycerol lipase activities (18)

Lipid metabolism > lipid degradation > triacylglycerol lipase activities > monoacylglycerol lipase (7):
p5.00_sc00001_p0752, p5.00_sc00003_p0103, p5.00_sc00154_p0066, p5.00_sc00184_p0011, p5.00_sc00448_p0006, p5.00_sc00448_p0007, p5.00_sc00866_p0006

Lipid metabolism > lipid degradation > triacylglycerol lipase activities > diacyl-/triacylglycerol lipase activities (18):
p5.00_sc00064_p0013 p5.00_sc00064_p0014 p5.00_sc00064_p0016 p5.00_sc00064_p0011 p5.00_sc00037_p0019 p5.00_sc00037_p0097 p5.00_sc00078_p0028 p5.00_sc00031_p0138 p5.00_sc00037_p0096 p5.00_sc00064_p0015 p5.00_sc00078_p0027 p5.00_sc00086_p0021 p5.00_sc00101_p0052 p5.00_sc00064_p0012 p5.00_sc00109_p0038 p5.00_sc00032_p0085 p5.00_sc00109_p0022 p5.00_sc00001_p0844
